A KEGG organism pathway
Organism: Hyalella azteca (Eukaryotes > Animals > other Arthropods > Crustaceans)
Derived from the reference map by orthology, which does not show that the pathway is active here.

[Interactions and regulation (reference wiring, genes placed by orthology)]
* 108664438 [VAMP2]/108664444 [VAMP2]/108669994 [VAMP2] activates 108666876 [STX1A]/108673040 [STX1A].
* 108676544 [VAMP4] activates 108666876 [STX1A]/108673040 [STX1A].
* 108676544 [VAMP4] activates the complex of 108675025 [STX16] + 108677134 [STX6] + 108668170 [VTI1]/108675615 [VTI1].
* Ykt6 activates the complex of 108668170 [VTI1]/108675615 [VTI1] + 108681443 [STX7].
* 108679345 [BET1]/108682180 [BET1] activates the complex of Sec22 + Membrin + Syx5.
* Sec22 activates the complex of Sec20 + Syx18.

[Genes]
* 108666876: syntaxin-1A [K04560]
* 108673040: syntaxin-1A-like [K04560]
* 108681443: syntaxin-7-like isoform X1 [K08488]
* 108675025: uncharacterized protein LOC108675025 [K08489]
* Syx5 (108670620): syntaxin-5 [K08490]
* Syx18 (108682232): uncharacterized protein LOC108682232 [K08492]
* 108668170: vesicle transport through interaction with t-SNAREs homolog 1A [K08493]
* 108675615: vesicle transport v-SNARE protein vti1-like [K08493]
* Gos28 (108676713): Golgi SNAP receptor complex member 1 [K08495]
* Membrin (108675282): Golgi SNAP receptor complex member 2-like [K08496]
* Sec20 (108672256): vesicle transport protein SEC20 [K08497]
* 108677134: syntaxin-6 [K08498]
* 108679345: BET1 homolog [K08504]
* 108682180: BET1-like protein [K08504]
* Snap29 (108673147): synaptosomal-associated protein 29 [K08509]
* 108664438: synaptobrevin-1 isoform X1 [K13504]
* 108664444: synaptobrevin-1 isoform X1 [K13504]
* 108669994: vesicle-associated membrane protein 8 [K13504]
* 108676544: vesicle-associated membrane protein 4-like [K08513]
* Vamp7 (108674375): vesicle-associated membrane protein 7 [K08515]
* Ykt6 (108668118): synaptobrevin homolog YKT6 [K08516]
* Sec22 (108679933): vesicle-trafficking protein SEC22b isoform X1 [K08517]

The pathway described above: SNARE interactions in vesicular transport - Hyalella azteca
KEGG pathway hazt04130
Class: Genetic Information Processing > Folding, sorting and degradation
